A KEGG organism pathway
Organism: Halobacteriovorax marinus (Prokaryotes > Bacteria > Bdellovibrionota > Halobacteriovorax)
Genes are placed on KEGG's reference pathway by orthology. The organism may not use every step.

## Genes
* rpoB (BMS_3310): DNA-directed RNA polymerase beta chain [K03043; EC 2.7.7.6]
* rpoC (BMS_3309): DNA-directed RNA polymerase beta' chain [K03046; EC 2.7.7.6]
* rpoA (BMS_3274): DNA-directed RNA polymerase alpha chain [K03040; EC 2.7.7.6]
* rpoZ (BMS_0148): DNA-directed RNA polymerase omega chain [K03060; EC 2.7.7.6]

Name of this pathway: RNA polymerase - Halobacteriovorax marinus
KEGG pathway bmx03020
Class: Genetic Information Processing > Transcription
